# Phactr4
Organism: Rattus norvegicus (translated from human by orthology)
Identifier: A0A8I6AJP4

Regulation collected from pathway and interaction resources:
- A6J4J4 acts on Phactr4 [SPIKE; PMID 17525332]
- A0A0G2JSI8 regulates transcription of Phactr4 [HTRIdb; PMID 20610535]
- Tp53 (Cellular tumor antigen p53) regulates transcription of Phactr4 [PAZAR, ReMap, DoRothEA confidence B; PMID 21394211]
- Binding partners, no direction known: Ppp1cc [HINT, Lit-BM-17; PMID 23080069, 33961781, 26186194]